Organism: Rhizopus stolonifer. Proteins placed by automatic annotation (unreviewed entries).

Other members. Genes: CU098_013886 (A0A367KXK0)

Pathway: oxidative phosphorylation (energy metabolism) in Rhizopus stolonifer.
